Organism: Asanoa hainanensis. Proteins placed by automatic annotation (unreviewed entries).

Sub-pathway: 2,5-dioxopentanoate from D-glucarate
Step 2 of 2: 5-dehydro-4-deoxyglucarate dehydratase (EC 4.2.1.41). Genes: SAMN05421812_105177 (A0A239M8Z1)
  5-dehydro-4-deoxy-D-glucarate + H(+) = 2,5-dioxopentanoate + CO2 + H2O [RHEA:24608]

Pathway: D-glucarate degradation (carbohydrate acid metabolism) in Asanoa hainanensis.
